Aeromonas_bestiarum_S11_bc11__testmultiplegenomes_RAST_fbamodel_SEED_model (TheMEMOLab/SalmonMicrobialGenomeAtlas_SMGA): Galactose metabolism
Organism: Aeromonas bestiarum
9 reactions and 13 genes.
The model file names no subsystems; reactions are grouped by the subsystem or pathway that their identifiers have in BiGG, VMH, KEGG or MetaCyc, so a group may be only a fragment of its pathway.

1. ATP:D-tagatose-6-phosphate 1-phosphotransferase (rxn02314_c0), EC 2.7.1.11, 2.7.1.144, 2.7.1.56
   ATP + D-Tagatose 6-phosphate ⇌ ADP + H+ + D-Tagatose 1,6-biphosphate  (cytosol_0)
   Genes: Aeromonas_bestiarum_S11_bc11__testmultiplegenomes.RAST.CDS.2631

2. D tagatose 1 6 bisphosphate D glyceraldehyde 3 phosphate lyase glycerone phosphate forming (rxn00787_c0), EC 4.1.2.40
   D-Tagatose 1,6-biphosphate ⇌ Glycerone-phosphate + Glyceraldehyde3-phosphate  (cytosol_0)
   Genes: Aeromonas_bestiarum_S11_bc11__testmultiplegenomes.RAST.CDS.1171 or Aeromonas_bestiarum_S11_bc11__testmultiplegenomes.RAST.CDS.1178

3. UDPglucose 4-epimerase (rxn00214_c0), EC 5.1.3.2
   UDP-glucose ⇌ UDP-galactose  (cytosol_0)
   Genes: Aeromonas_bestiarum_S11_bc11__testmultiplegenomes.RAST.CDS.1842 or Aeromonas_bestiarum_S11_bc11__testmultiplegenomes.RAST.CDS.591 or Aeromonas_bestiarum_S11_bc11__testmultiplegenomes.RAST.CDS.3748

4. UDPglucose:alpha-D-galactose-1-phosphate uridylyltransferase (rxn00701_c0), EC 2.7.7.12
   UDP-glucose + D-Galactose 1-phosphate ⇌ UDP-galactose + Glucose-1-phosphate  (cytosol_0)
   Genes: Aeromonas_bestiarum_S11_bc11__testmultiplegenomes.RAST.CDS.590

5. sucrose glucohydrolase (rxn00575_c0), EC 3.2.1.10, 3.2.1.20, 3.2.1.48
   H2O + Sucrose → D-Glucose + D-Fructose  (cytosol_0)
   Genes: Aeromonas_bestiarum_S11_bc11__testmultiplegenomes.RAST.CDS.1747

6. Protein-N(pai)-phosphohistidine:sugar N(pai)-phosphotransferase (rxn06934_c0), EC 2.7.1.69
   Dulcose + Protein N-pros-phosphohistidine ⇌ Galactitol 1-phosphate + Protein histidine  (cytosol_0)
   Genes: Aeromonas_bestiarum_S11_bc11__testmultiplegenomes.RAST.CDS.272 or Aeromonas_bestiarum_S11_bc11__testmultiplegenomes.RAST.CDS.271

7. N-Acetyl-D-galactosamine 6-phosphate amidohydrolase (rxn03504_c0), EC 3.5.1.25
   H2O + N-Acetyl-D-galactosamine 6-phosphate ⇌ Acetate + D-Galactosamine 6-phosphate  (cytosol_0)
   Genes: Aeromonas_bestiarum_S11_bc11__testmultiplegenomes.RAST.CDS.3307 or Aeromonas_bestiarum_S11_bc11__testmultiplegenomes.RAST.CDS.1172

8. ATP:D-galactose 1-phosphotransferase (rxn00808_c0), EC 2.7.1.6
   ATP + Galactose → ADP + H+ + D-Galactose 1-phosphate  (cytosol_0)
   Genes: Aeromonas_bestiarum_S11_bc11__testmultiplegenomes.RAST.CDS.589

9. UTP alpha D galactose 1 phosphate uridylyltransferase (rxn00355_c0), EC 2.7.7.10
   UTP + D-Galactose 1-phosphate → PPi + UDP-galactose  (cytosol_0)
   Genes: Aeromonas_bestiarum_S11_bc11__testmultiplegenomes.RAST.CDS.590

Genes: Aeromonas_bestiarum_S11_bc11__testmultiplegenomes.RAST.CDS.2631, Aeromonas_bestiarum_S11_bc11__testmultiplegenomes.RAST.CDS.1842, Aeromonas_bestiarum_S11_bc11__testmultiplegenomes.RAST.CDS.591, Aeromonas_bestiarum_S11_bc11__testmultiplegenomes.RAST.CDS.3748, Aeromonas_bestiarum_S11_bc11__testmultiplegenomes.RAST.CDS.1171, Aeromonas_bestiarum_S11_bc11__testmultiplegenomes.RAST.CDS.1178, Aeromonas_bestiarum_S11_bc11__testmultiplegenomes.RAST.CDS.1747, Aeromonas_bestiarum_S11_bc11__testmultiplegenomes.RAST.CDS.272, Aeromonas_bestiarum_S11_bc11__testmultiplegenomes.RAST.CDS.271, Aeromonas_bestiarum_S11_bc11__testmultiplegenomes.RAST.CDS.590, Aeromonas_bestiarum_S11_bc11__testmultiplegenomes.RAST.CDS.3307, Aeromonas_bestiarum_S11_bc11__testmultiplegenomes.RAST.CDS.1172, Aeromonas_bestiarum_S11_bc11__testmultiplegenomes.RAST.CDS.589